AGORA2 Kluyvera cryocrescens NBRC 102467: Ascorbate and aldarate metabolism
Organism: Kluyvera cryocrescens NBRC 102467
5 reactions and 3 genes.
Reactions are grouped by the subsystem they have in other AGORA2 strains.

- D-Galactarate → 5-Dehydro-4-deoxy-D-glucarate + Water in the cytoplasm. galactarate dehydratase (EC 4.2.1.42), encoded by garD.
- 5-Dehydro-4-deoxy-D-glucarate → 2-Hydroxy-3-oxopropanoate + Pyruvate in the cytoplasm. 5-dehydro-4-deoxyglucarate aldolase (EC 4.1.2.20), encoded by garL.
- 2-Hydroxy-3-oxopropanoate + Pyruvate ⇌ 2-Dehydro-3-deoxy-D-glucarate in the cytoplasm. 2-dehydro-3-deoxyglucarate aldolase (EC 4.1.2.20), encoded by garL.
- D-glucarate(2-) → 5-Dehydro-4-deoxy-D-glucarate + Water in the cytoplasm. glucarate dehydratase (EC 4.2.1.40), encoded by gudD.
- D-glucarate(2-) → 2-Dehydro-3-deoxy-D-glucarate + Water in the cytoplasm. D-glucarate hydro-lyase (EC 4.2.1.40), encoded by gudD.